PLXNB1: predicted functional interactions
Reactome functional interaction network. Organism: Homo sapiens.

- PLXNB1 has a predicted functional interaction (classifier score) with NRP1 (0.89), NRP2 (0.89), PLXNA1 (0.94), RAC3 (0.91), SEMA3A (0.90), SEMA3E (0.90), SEMA3F (0.90), SEMA4A (0.97), SEMA4B (0.91), SEMA4C (0.90), SEMA4F (0.91), SEMA4G (0.91), SEMA6A (0.90), SEMA6C (0.89).